Aromatic amino acid biosynthesis in Oceanisphaera profunda SM1222

Genome GCF_002157895.1 (Gammaproteobacteria); 16 of 23 orthologous groups present.

- AroG1, 3-deoxy-D-arabino-heptulosonate 7-phosphate (DAHP) synthase (COG0722; EC 2.5.1.54): CBP31_RS12115 (WP_087037638.1, 351 aa), CBP31_RS12935 (WP_087037944.1, 356 aa), CBP31_RS14445 (WP_087038357.1, 354 aa)
  D-erythrose 4-phosphate + phosphoenolpyruvate + H2O = 7-phospho-2-dehydro-3-deoxy-D-arabino-heptonate + phosphate
- AroB, 3-dehydroquinate synthetase (COG0337; EC 4.2.3.4): CBP31_RS04385 (WP_087035047.1, 359 aa)
  7-phospho-2-dehydro-3-deoxy-D-arabino-heptonate = 3-dehydroquinate + phosphate
- AroQ, 3-dehydroquinate dehydratase (COG0757; EC 4.2.1.10): CBP31_RS11730 (WP_087037471.1, 149 aa)
  3-dehydroquinate = 3-dehydroshikimate + H2O
- AroE, Shikimate 5-dehydrogenase (COG0169; EC 1.1.1.25): CBP31_RS09400 (WP_087036681.1, 274 aa)
  shikimate + NADP(+) = 3-dehydroshikimate + NADPH + H(+)
- AroK, Shikimate kinase (COG0703; EC 2.7.1.71): CBP31_RS04390 (WP_087035048.1, 172 aa)
  shikimate + ATP = 3-phosphoshikimate + ADP + H(+)
- AroA, 5-enolpyruvylshikimate-3-phosphate synthase (COG0128; EC 2.5.1.19): CBP31_RS01870 (WP_087034615.1, 426 aa)
  3-phosphoshikimate + phosphoenolpyruvate = 5-O-(1-carboxyvinyl)-3-phosphoshikimate + phosphate
- AroC, Chorismate synthase (COG0082; EC 4.2.3.5): CBP31_RS14675 (WP_087038398.1, 361 aa)
  5-O-(1-carboxyvinyl)-3-phosphoshikimate = chorismate + phosphate
- PheA, Chorismate mutase (COG1605; EC 5.4.99.5): CBP31_RS12940 (WP_087037946.1, 377 aa)
  chorismate = prephenate
- TyrA, Prephenate dehydrogenase (COG0287; EC 1.3.1.12): CBP31_RS12940 (WP_087037946.1, 377 aa)
  prephenate + NAD(+) = 3-(4-hydroxyphenyl)pyruvate + CO2 + NADH
- TrpE, Anthranilate/para-aminobenzoate synthases component I (COG0147): CBP31_RS02980 (WP_087034802.1, 521 aa), CBP31_RS14985 (WP_087038452.1, 464 aa)
- PabA, Anthranilate/para-aminobenzoate synthase component II (glutamine amidotransferase) (COG0512): CBP31_RS04235 (WP_087035021.1, 195 aa)
- TrpD, Anthranilate phosphoribosyltransferase glycosyltransferase domain (COG0547; EC 2.4.2.18): CBP31_RS15670 (WP_227875189.1, 331 aa)
  N-(5-phospho-beta-D-ribosyl)anthranilate + diphosphate = 5-phospho-alpha-D-ribose 1-diphosphate + anthranilate
- TrpF, Phosphoribosylanthranilate isomerase (COG0135; EC 5.3.1.24): CBP31_RS02990 (WP_087034804.1, 469 aa)
  N-(5-phospho-beta-D-ribosyl)anthranilate = 1-(2-carboxyphenylamino)-1-deoxy-D-ribulose 5-phosphate
- TrpC, Indole-3-glycerol phosphate synthase (COG0134; EC 4.1.1.48): CBP31_RS02990 (WP_087034804.1, 469 aa)
  1-(2-carboxyphenylamino)-1-deoxy-D-ribulose 5-phosphate + H(+) = (1S,2R)-1-C-(indol-3-yl)glycerol 3-phosphate + CO2 + H2O
- TrpA, Tryptophan synthase alpha chain (COG0159; EC 4.2.1.20): CBP31_RS03000 (WP_087034806.1, 268 aa)
  (1S,2R)-1-C-(indol-3-yl)glycerol 3-phosphate + L-serine = D-glyceraldehyde 3-phosphate + L-tryptophan + H2O
- TrpB, Tryptophan synthase beta chain (COG0133; EC 4.2.1.20): CBP31_RS02995 (WP_087034805.1, 396 aa)
  (1S,2R)-1-C-(indol-3-yl)glycerol 3-phosphate + L-serine = D-glyceraldehyde 3-phosphate + L-tryptophan + H2O
Not found in this genome: AroGA (COG2876), AroG2 (COG3200), AroD (COG0710), AroK2 (COG1685), AroH (COG4401), PheA2 (COG0077), TrpB2 (COG1350)
